# Cytoskeleton organisation > microtubular network > microtubule Tubulin heterodimer formation > gamma-Tubulin Ring Complex (gamma-TuRC)

Organism: Trochodendron aralioides
Source: MapMan bin assignment (PLAZA 5.0)

Cytoskeleton organisation > microtubular network > microtubule Tubulin heterodimer formation > gamma-Tubulin Ring Complex (gamma-TuRC) > gamma tubulin component TUG1 (2):
- TAR636G2021
- TAR375G0782

Cytoskeleton organisation > microtubular network > microtubule Tubulin heterodimer formation > gamma-Tubulin Ring Complex (gamma-TuRC) > component GCP2 (2):
- TAR362G0022
- TAR375G0465

Cytoskeleton organisation > microtubular network > microtubule Tubulin heterodimer formation > gamma-Tubulin Ring Complex (gamma-TuRC) > component GCP3 (2):
- TAR369G0383
- TAR623G0668

Cytoskeleton organisation > microtubular network > microtubule Tubulin heterodimer formation > gamma-Tubulin Ring Complex (gamma-TuRC) > component GCP4 (1):
TAR365G0367

Cytoskeleton organisation > microtubular network > microtubule Tubulin heterodimer formation > gamma-Tubulin Ring Complex (gamma-TuRC) > component GCP5 (2):
TAR381G0370, TAR625G1292

Cytoskeleton organisation > microtubular network > microtubule Tubulin heterodimer formation > gamma-Tubulin Ring Complex (gamma-TuRC) > component GCP6 (1):
TAR623G1397

Cytoskeleton organisation > microtubular network > microtubule Tubulin heterodimer formation > gamma-Tubulin Ring Complex (gamma-TuRC) > regulatory component GCP-WD/NEDD1 (2):
- TAR369G0466
- TAR636G2673

Identifier: 20.1.2.1
Parent bin: Cytoskeleton organisation > microtubular network > microtubule Tubulin heterodimer formation
Child terms with annotated genes: Cytoskeleton organisation > microtubular network > microtubule Tubulin heterodimer formation > gamma-Tubulin Ring Complex (gamma-TuRC) > gamma tubulin component TUG1 (2); Cytoskeleton organisation > microtubular network > microtubule Tubulin heterodimer formation > gamma-Tubulin Ring Complex (gamma-TuRC) > component GCP2 (2); Cytoskeleton organisation > microtubular network > microtubule Tubulin heterodimer formation > gamma-Tubulin Ring Complex (gamma-TuRC) > component GCP3 (2); Cytoskeleton organisation > microtubular network > microtubule Tubulin heterodimer formation > gamma-Tubulin Ring Complex (gamma-TuRC) > component GCP4 (1); Cytoskeleton organisation > microtubular network > microtubule Tubulin heterodimer formation > gamma-Tubulin Ring Complex (gamma-TuRC) > component GCP5 (2); Cytoskeleton organisation > microtubular network > microtubule Tubulin heterodimer formation > gamma-Tubulin Ring Complex (gamma-TuRC) > component GCP6 (1); Cytoskeleton organisation > microtubular network > microtubule Tubulin heterodimer formation > gamma-Tubulin Ring Complex (gamma-TuRC) > regulatory component GCP-WD/NEDD1 (2)
